UDP-α-D-galacturonate biosynthesis II (from D-galacturonate)

Organism: Eutrema salsugineum
Source: EsalsugineumCyc enzyme list, placed on PMN pathways by enzyme name (computationally predicted pathway/genome database)

Reaction steps:
1. aldehydo-D-galacturonate <=> D-galactopyranuronate (RXN-14753; spontaneous)
2. D-galactopyranuronate + ATP => H+ + α-D-galacturonate 1-phosphate + ADP (EC 2.7.1.44; GALACTURONOKINASE-RXN)
   enzyme: D-galacturonokinase, encoded by THHALV10020814M.G, THHALV10026961M.G
3. H+ + α-D-galacturonate 1-phosphate + UTP => UDP-α-D-galacturonate + diphosphate (RXN-3)
   no enzyme is linked to this step in the database

Genes (2): THHALV10020814M.G, THHALV10026961M.G

Identifier: PWY-4
Synonyms: UDP-D-galacturonate biosynthesis (salvage pathway)
Pathway class: UDP-sugar Biosynthesis
Linked pathways: UDP-α-D-galacturonate -> homogalacturonan biosynthesis
Evidence in the reference record: experimental
References: PMID 14479162, 13752745, 14479161

Summary (from the reference record of this pathway):
General Information: Galacturonate (GalA) is a major sugar residue of plant pectic polysaccharides and a minor component of some plant arabinogalactan proteins (Darvill et al., 1980; Yates et al., 1996). GalA is also found in various cell-surface polysaccharides of different Gram negative bacteria (for review see [PMID 15563616]). The existence of GalA is not restricted to Gram-negative bacteria being present in the capsular polysaccharide of the Gram-positive human pathogen type-I Streptococcus pneumoniae, as well as in certain polysaccharides of the Cyanobacterium spp.. The synthesis of GalA-containing polymers requires UDP-α-D-galacturonate (UDP-GalA). The formation of UDP-D-GalA occurs via two routes: a) a salvage pathway leading to the formation of UDP-D-GalA from free galacturonate (this pathway), and b) a de novo synthesis route involving the epimerisation of UDP-D-glucuronate by a UDP-D-glucuronate 4-epimerase (UDP-α-D-galacturonate biosynthesis I (from UDP-D-glucuronate)). In plants, the primary role of the sugar salvage pathways is presumed to be in the recycling of sugars derived from the turnover of macromolecules such as polysaccharides, galactolipids and proteoglycans, which have sugar components. Key Notes on the Enzymes: The galacturonokinase and UDP-D-galacturonate pyrophosphorylase activities characterizing this pathway have been found in plants from extracts of Phaseolus aureus; unfortunately, further enzymatic characterization is not available at this time.
